Organism: Ceratophyllum demersum
Source: MapMan bin assignment (PLAZA 5.0)

Genes assigned to this bin (1):
- CDE02G2528

MapMan bin: Amino acid metabolism > biosynthesis > aspartate family > aspartate-derived amino acids > methionine > salvage pathway > methylthioadenosine nucleosidase (MTN)
Identifier: 4.1.2.2.6.4.1
Parent bin: Amino acid metabolism > biosynthesis > aspartate family > aspartate-derived amino acids > methionine > salvage pathway
